Basal transcription factors - Corvus cornix (hooded crow)
KEGG pathway ccw03022
Organism: Corvus cornix (hooded crow) (Eukaryotes > Animals > Birds > Passeriformes)
The steps and any description are KEGG's general ones. This genome's genes are matched to them by orthology.
Class: Genetic Information Processing > Transcription

[Genes]
* GTF2A1 (104685686): transcription initiation factor IIA subunit 1 [K03122]
* GTF2A2 (104683809): transcription initiation factor IIA subunit 2 [K03123]
* 104691433: transcription initiation factor IIA subunit 2-like [K03123]
* GTF2B (104695320): transcription initiation factor IIB isoform X2 [K03124]
* TBP (104684321): TATA-box-binding protein [K03120]
* TBPL2 (104687579): TATA box-binding protein-like 2 [K03120]
* TBPL1 (104690487): TATA box-binding protein-like 1 [K03120]
* TAF1 (104691637): LOW QUALITY PROTEIN: transcription initiation factor TFIID subunit 1 [K03125; EC 2.3.1.48, 2.7.11.1]
* TAF2 (104692671): transcription initiation factor TFIID subunit 2 isoform X2 [K03128]
* TAF7L (104691738): transcription initiation factor TFIID subunit 7-like [K03132]
* TAF8 (104692368): transcription initiation factor TFIID subunit 8 [K14649]
* TAF3 (104694515): LOW QUALITY PROTEIN: transcription initiation factor TFIID subunit 3 [K14650]
* TAF10 (120410235): transcription initiation factor TFIID subunit 10 [K03134]
* TAF5L (104684307): TAF5-like RNA polymerase II p300/CBP-associated factor-associated factor 65 kDa subunit 5L [K03130]
* TAF5 (104697880): LOW QUALITY PROTEIN: transcription initiation factor TFIID subunit 5 [K03130]
* TAF4 (104687635): transcription initiation factor TFIID subunit 4 [K03129]
* 104687394: transcription initiation factor TFIID subunit 4-like [K03129]
* TAF4B (104687367): LOW QUALITY PROTEIN: transcription initiation factor TFIID subunit 4B [K03129]
* TAF12 (104697713): transcription initiation factor TFIID subunit 12 isoform X1 [K03126]
* TAF9B (104691347): transcription initiation factor TFIID subunit 9B [K14535]
* TAF11 (104692542): transcription initiation factor TFIID subunit 11 isoform X1 [K03135]
* TAF13 (104687200): transcription initiation factor TFIID subunit 13 [K03127]
* TAF15 (104691102): TATA-binding protein-associated factor 2N isoform X1 [K14651]
* GTF2E1 (104687035): general transcription factor IIE subunit 1 [K03136]
* 104690596: general transcription factor IIE subunit 1-like [K03136]
* GTF2E2 (104696835): transcription initiation factor IIE subunit beta [K03137]
* GTF2F2 (104693176): general transcription factor IIF subunit 2 [K03139; EC 5.6.2.-]
* GTF2H1 (104685574): general transcription factor IIH subunit 1 isoform X1 [K03141]
* 104689776: general transcription factor IIH subunit 2 [K03142]
* GTF2H3 (104688727): general transcription factor IIH subunit 3 isoform X1 [K03143]
* ERCC3 (104694203): general transcription and DNA repair factor IIH helicase subunit XPB [K10843; EC 5.6.2.4]
* GTF2H5 (104689843): general transcription factor IIH subunit 5 [K10845]
* CDK7 (104686781): cyclin-dependent kinase 7 isoform X1 [K02202; EC 2.7.11.22, 2.7.11.23]
* MNAT1 (104688955): CDK-activating kinase assembly factor MAT1 isoform X1 [K10842]
* CCNH (104693189): cyclin-H [K06634]
* GTF2I (104695772): general transcription factor II-I isoform X1 [K03121]
